MapMan bin: Cell wall organisation > hemicellulose > heteromannan > biosynthesis > mannan synthase activities > mannan synthase (CSLD)
Species: Amborella trichopoda
Database: MapMan bin assignment (PLAZA 5.0)
Identifier: 21.2.3.1.1.2
Parent bin: Cell wall organisation > hemicellulose > heteromannan > biosynthesis > mannan synthase activities

Genes assigned to this bin (4):
ATR0706G009, ATR0829G111, ATR0580G188, ATR0605G306
